Lipopolysaccharide Biosynthesis / Recycling in Marinobacterium litorale DSM 23545
Subsystem of EMBL GEMs Marinobacterium litorale DSM 23545, a genome-scale metabolic model of Marinobacterium litorale DSM 23545. It holds 22 reactions and 15 genes.
The model file names no subsystems; reactions are grouped by the subsystem or pathway that their identifiers have in BiGG, VMH, KEGG or MetaCyc, so a group may be only a fragment of its pathway.

1. 3-deoxy -D-manno-octulosonic -acid 8-phosphate synthase (KDOPS), EC 2.5.1.55
   D-Arabinose 5-phosphate + H2O + Phosphoenolpyruvate -> 3-Deoxy-D-manno-octulosonate 8-phosphate + Phosphate  (cytosol)
   Genes: WP_027853131.1

2. 3-deoxy-manno-octulosonate-8-phosphatase (KDOPP), EC 3.1.3.45
   H2O + 3-Deoxy-D-manno-octulosonate 8-phosphate -> 3-Deoxy-D-manno-2-octulosonate + Phosphate  (cytosol)
   Genes: WP_027855503.1

3. 3-deoxy-manno-octulosonate cytidylyltransferase (KDOCT2), EC 2.7.7.38
   CTP + 3-Deoxy-D-manno-2-octulosonate -> CMP-3-deoxy-D-manno-octulosonate + Diphosphate  (cytosol)
   Genes: WP_027852557.1

4. 3-deoxy-D-manno-octulosonic acid transferase (MOAT), EC 2.4.99.12
   CMP-3-deoxy-D-manno-octulosonate + 2,3,2'3'-Tetrakis(beta-hydroxymyristoyl)-D-glucosaminyl-1,6-beta-D-glucosamine 1,4'-bisphosphate -> CMP + H+ + KDO-lipid IV(A)  (cytosol)
   Genes: WP_051298734.1

5. 3-deoxy-D-manno-octulosonic acid transferase (MOAT2), EC 2.4.99.13
   CMP-3-deoxy-D-manno-octulosonate + KDO-lipid IV(A) -> CMP + H+ + KDO(2)-lipid IV(A)  (cytosol)
   Genes: WP_051298734.1

6. Endotoxin Synthesis (lauroyl transferase) (EDTXS1), EC 2.3.1.241
   Dodecanoyl-ACP (n-C12:0ACP) + KDO(2)-lipid IV(A) -> Acyl carrier protein + KDO(2)-lipid IV(A) with laurate  (cytosol)
   Genes: WP_084403979.1

7. UDP-N-acetylglucosamine acyltransferase (UAGAAT), EC 2.3.1.129
   (R)-3-Hydroxytetradecanoyl-[acyl-carrier protein] + UDP-N-acetyl-D-glucosamine <-> Acyl carrier protein + UDP-3-O-(3-hydroxytetradecanoyl)-N-acetylglucosamine  (cytosol)
   Genes: WP_027854658.1 or (WP_027854376.1 and WP_027854658.1)

8. UDP-3-O-acetylglucosamine deacetylase (UHGADA), EC 3.5.1.108
   H2O + UDP-3-O-(3-hydroxytetradecanoyl)-N-acetylglucosamine -> Acetate + UDP-3-O-(3-hydroxytetradecanoyl)-D-glucosamine  (cytosol)
   Genes: WP_027853269.1

9. UDP-3-O-(3-hydroxymyristoyl)glucosamine acyltransferase (U23GAAT), EC 2.3.1.191
   (R)-3-Hydroxytetradecanoyl-[acyl-carrier protein] + UDP-3-O-(3-hydroxytetradecanoyl)-D-glucosamine -> Acyl carrier protein + H+ + UDP-2,3-bis(3-hydroxytetradecanoyl)glucosamine  (cytosol)
   Genes: WP_027854656.1

10. Lipid A disaccaride synthase (LPADSS), EC 2.4.1.182
   2,3-Bis(3-hydroxytetradecanoyl)-beta-D-glucosaminyl 1-phosphate + UDP-2,3-bis(3-hydroxytetradecanoyl)glucosamine -> H+ + Lipid A Disaccharide + UDP  (cytosol)
   Genes: WP_027854659.1

11. Tetraacyldisaccharide 4'kinase (TDSK), EC 2.7.1.130
   ATP + Lipid A Disaccharide -> ADP + H+ + 2,3,2'3'-Tetrakis(beta-hydroxymyristoyl)-D-glucosaminyl-1,6-beta-D-glucosamine 1,4'-bisphosphate  (cytosol)
   Genes: WP_036232237.1

12. UDP-sugar hydrolase (USHD), EC 3.6.1.54
   H2O + UDP-2,3-bis(3-hydroxytetradecanoyl)glucosamine -> 2 H+ + 2,3-Bis(3-hydroxytetradecanoyl)-beta-D-glucosaminyl 1-phosphate + UMP  (cytosol)
   Genes: WP_027853682.1

13. Endotoxin Synthesis (myristoyl transferase) (EDTXS2), EC 2.3.1.243
   KDO(2)-lipid IV(A) with laurate + Myristoyl-ACP (n-C14:0ACP) -> Acyl carrier protein + KDO(2)-lipid (A)  (cytosol)

14. Lipid A transport via ABC system (periplasm) (LIPAabcpp)
   ATP [cytosol] + H2O [cytosol] + KDO(2)-lipid (A) [cytosol] -> ADP [cytosol] + H+ [cytosol] + Phosphate [cytosol] + KDO(2)-lipid (A) [periplasm]
   Genes: WP_027853545.1 or WP_027855308.1

15. Lipid A transport via ABC system (periplasm to extracellular) (LIPAabctex)
   ATP [cytosol] + H2O [cytosol] + KDO(2)-lipid (A) [periplasm] -> ADP [cytosol] + H+ [cytosol] + Phosphate [cytosol] + KDO(2)-lipid (A) [extracellular space]

16. Phosphoethanolamine transferase (c-C16:1) (PETNT161pp)
   KDO(2)-lipid (A) + Phosphatidylethanolamine (dihexadec-9enoyl, n-C16:1) -> 1,2-Diacyl-sn-glycerol (dihexadec-9-enoyl, n-C16:1) + Phosphoethanolamine KDO(2)-lipid (A)  (periplasm)
   Genes: WP_051298949.1

17. Phosphoethanolamine lipid A transport via vector (periplasm to extracellular) (ENLIPAtex)
   Phosphoethanolamine KDO(2)-lipid (A) [periplasm] -> Phosphoethanolamine KDO(2)-lipid (A) [extracellular space]

18. Phosphoethanolamine transferase (c-C16:1) (PETNT181pp)
   KDO(2)-lipid (A) + Phosphatidylethanolamine (dioctadec-11-enoyl, n-C18:1) -> 1,2-Diacyl-sn-glycerol (dioctadec-11-enoyl, n-C18:1) + Phosphoethanolamine KDO(2)-lipid (A)  (periplasm)
   Genes: WP_051298949.1

19. Endotoxin Synthesis (palmitoleoyl ACP) (EDTXS3)
   Cis-hexadec-9-enoyl-[acyl-carrier protein] (n-C16:1) + KDO(2)-lipid IV(A) -> Acyl carrier protein + KDO(2)-lipid IV(A) with palmitoleoyl  (cytosol)
   Genes: WP_084403979.1

20. Endotoxin Synthesis (myristoyl transferase) (EDTXS4)
   KDO(2)-lipid IV(A) with palmitoleoyl + Myristoyl-ACP (n-C14:0ACP) -> Acyl carrier protein + Cold adapted KDO(2)-lipid (A)  (cytosol)

21. Lipid (cold) A transport via ABC system (periplasm) (LIPACabcpp)
   ATP [cytosol] + H2O [cytosol] + Cold adapted KDO(2)-lipid (A) [cytosol] -> ADP [cytosol] + H+ [cytosol] + Phosphate [cytosol] + Cold adapted KDO(2)-lipid (A) [periplasm]
   Genes: WP_027853545.1

22. Cold lipid A transport via vector (periplasm to extracellular) (CLIPAtex)
   Cold adapted KDO(2)-lipid (A) [periplasm] -> Cold adapted KDO(2)-lipid (A) [extracellular space]

Genes: WP_084403979.1, WP_027852557.1, WP_027855503.1, WP_027853131.1, WP_027853545.1, WP_027855308.1, WP_027854659.1, WP_051298734.1, WP_051298949.1, WP_036232237.1, WP_027854656.1, WP_027854658.1, WP_027854376.1, WP_027853269.1, WP_027853682.1